# Protein biosynthesis > organelle machinery > plastidial ribosome > large ribosomal subunit proteome > component psRPL35

Organism: Lotus japonicus
Source: MapMan bin assignment (PLAZA 5.0)

Genes assigned to this bin (1):
- Lj4g0007171

Identifier: 17.7.2.1.30
Parent bin: Protein biosynthesis > organelle machinery > plastidial ribosome > large ribosomal subunit proteome
